A KEGG organism pathway
Organism: Bacillus altitudinis (Prokaryotes > Bacteria > Bacilli > Bacillus)
The steps and any description are KEGG's general ones. This genome's genes are matched to them by orthology.

Reaction sequence 1
Step 1: Acetyl-[acyl-carrier protein] + Malonyl-[acyl-carrier protein] => Acetoacetyl-[acp]. Acetyl-[acyl-carrier protein] + Malonyl-[acyl-carrier protein] <=> Acetoacetyl-[acp] + CO2 + Acyl-carrier protein (R04355, EC 2.3.1.179). Catalysed by 3-oxoacyl-[acyl-carrier-protein] synthase II: fabF (CFN77_05640).
Step 2: Acetoacetyl-[acp] <=> (3R)-3-Hydroxybutanoyl-[acyl-carrier protein]. (3R)-3-Hydroxybutanoyl-[acyl-carrier protein] + NADP+ <=> Acetoacetyl-[acp] + NADPH + H+ (R04533, EC 1.1.1.100). Catalysed by 3-oxoacyl-[acyl-carrier protein] reductase: CFN77_06570, CFN77_06575, CFN77_07095, fabG (CFN77_08135), CFN77_08795, CFN77_13835, CFN77_15935.
Step 3: (3R)-3-Hydroxybutanoyl-[acyl-carrier protein] <=> But-2-enoyl-[acyl-carrier protein]. (3R)-3-Hydroxybutanoyl-[acyl-carrier protein] <=> But-2-enoyl-[acyl-carrier protein] + H2O (R04428, EC 4.2.1.59). Catalysed by 3-hydroxyacyl-[acyl-carrier-protein] dehydratase: fabZ (CFN77_17425).
Step 4: But-2-enoyl-[acyl-carrier protein] <=> Butyryl-[acp]. Butyryl-[acp] + NAD+ <=> But-2-enoyl-[acyl-carrier protein] + NADH + H+ (R04429, EC 1.3.1.9). Catalysed by enoyl-[acyl-carrier protein] reductase I: fabI (CFN77_05845). Alternatively: Butyryl-[acp] + NADP+ <=> But-2-enoyl-[acyl-carrier protein] + NADPH + H+ (R04430, EC 1.3.1.10, 1.3.1.104). Catalysed by enoyl-[acyl-carrier protein] reductase I: fabI; enoyl-[acyl-carrier protein] reductase III: fabL (CFN77_04250).
Step 5: Butyryl-[acp] + Malonyl-[acyl-carrier protein] => 3-Oxohexanoyl-[acp]. Butyryl-[acp] + Malonyl-[acyl-carrier protein] <=> 3-Oxohexanoyl-[acp] + CO2 + Acyl-carrier protein (R04952, EC 2.3.1.179). Catalysed by 3-oxoacyl-[acyl-carrier-protein] synthase II: fabF.
Step 6: 3-Oxohexanoyl-[acp] <=> (3R)-3-Hydroxyhexanoyl-[acyl-carrier protein]. (3R)-3-Hydroxyhexanoyl-[acyl-carrier protein] + NADP+ <=> 3-Oxohexanoyl-[acp] + NADPH + H+ (R04953, EC 1.1.1.100). Catalysed by 3-oxoacyl-[acyl-carrier protein] reductase: CFN77_06570, CFN77_06575, CFN77_07095, fabG, CFN77_08795, CFN77_13835, CFN77_15935.
Step 7: (3R)-3-Hydroxyhexanoyl-[acyl-carrier protein] <=> trans-Hex-2-enoyl-[acp]. (3R)-3-Hydroxyhexanoyl-[acyl-carrier protein] <=> trans-Hex-2-enoyl-[acp] + H2O (R04954, EC 4.2.1.59). Catalysed by 3-hydroxyacyl-[acyl-carrier-protein] dehydratase: fabZ.
Step 8: trans-Hex-2-enoyl-[acp] <=> Hexanoyl-[acp]. Hexanoyl-[acp] + NAD+ <=> trans-Hex-2-enoyl-[acp] + NADH + H+ (R04955, EC 1.3.1.9). Catalysed by enoyl-[acyl-carrier protein] reductase I: fabI. Alternatively: Hexanoyl-[acp] + NADP+ <=> trans-Hex-2-enoyl-[acp] + NADPH + H+ (R04956, EC 1.3.1.10, 1.3.1.104). Catalysed by enoyl-[acyl-carrier protein] reductase I: fabI; enoyl-[acyl-carrier protein] reductase III: fabL.
Step 9: Hexanoyl-[acp] + Malonyl-[acyl-carrier protein] => 3-Oxooctanoyl-[acp]. Hexanoyl-[acp] + Malonyl-[acyl-carrier protein] <=> 3-Oxooctanoyl-[acp] + CO2 + Acyl-carrier protein (R04957, EC 2.3.1.179). Catalysed by 3-oxoacyl-[acyl-carrier-protein] synthase II: fabF.
Step 10: 3-Oxooctanoyl-[acp] <=> (3R)-3-Hydroxyoctanoyl-[acyl-carrier protein]. (3R)-3-Hydroxyoctanoyl-[acyl-carrier protein] + NADP+ <=> 3-Oxooctanoyl-[acp] + NADPH + H+ (R04536, EC 1.1.1.100). Catalysed by 3-oxoacyl-[acyl-carrier protein] reductase: CFN77_06570, CFN77_06575, CFN77_07095, fabG, CFN77_08795, CFN77_13835, CFN77_15935.
Step 11: (3R)-3-Hydroxyoctanoyl-[acyl-carrier protein] <=> trans-Oct-2-enoyl-[acp]. (3R)-3-Hydroxyoctanoyl-[acyl-carrier protein] <=> trans-Oct-2-enoyl-[acp] + H2O (R04537, EC 4.2.1.59). Catalysed by 3-hydroxyacyl-[acyl-carrier-protein] dehydratase: fabZ.
Step 12: trans-Oct-2-enoyl-[acp] <=> Octanoyl-[acp]. Octanoyl-[acp] + NAD+ <=> trans-Oct-2-enoyl-[acp] + NADH + H+ (R04958, EC 1.3.1.9). Catalysed by enoyl-[acyl-carrier protein] reductase I: fabI. Alternatively: Octanoyl-[acp] + NADP+ <=> trans-Oct-2-enoyl-[acp] + NADPH + H+ (R04959, EC 1.3.1.10, 1.3.1.104). Catalysed by enoyl-[acyl-carrier protein] reductase I: fabI; enoyl-[acyl-carrier protein] reductase III: fabL.
Step 13: Octanoyl-[acp] + Malonyl-[acyl-carrier protein] => 3-Oxodecanoyl-[acp]. Octanoyl-[acp] + Malonyl-[acyl-carrier protein] <=> 3-Oxodecanoyl-[acp] + CO2 + Acyl-carrier protein (R04960, EC 2.3.1.179). Catalysed by 3-oxoacyl-[acyl-carrier-protein] synthase II: fabF.
Step 14: 3-Oxodecanoyl-[acp] <=> (3R)-3-Hydroxydecanoyl-[acyl-carrier protein]. (3R)-3-Hydroxydecanoyl-[acyl-carrier protein] + NADP+ <=> 3-Oxodecanoyl-[acp] + NADPH (R04534, EC 1.1.1.100). Catalysed by 3-oxoacyl-[acyl-carrier protein] reductase: CFN77_06570, CFN77_06575, CFN77_07095, fabG, CFN77_08795, CFN77_13835, CFN77_15935.
Step 15: (3R)-3-Hydroxydecanoyl-[acyl-carrier protein] <=> trans-Dec-2-enoyl-[acp]. (3R)-3-Hydroxydecanoyl-[acyl-carrier protein] <=> trans-Dec-2-enoyl-[acp] + H2O (R04535, EC 4.2.1.59). Catalysed by 3-hydroxyacyl-[acyl-carrier-protein] dehydratase: fabZ.
Step 16: trans-Dec-2-enoyl-[acp] <=> Decanoyl-[acp]. Decanoyl-[acp] + NAD+ <=> trans-Dec-2-enoyl-[acp] + NADH + H+ (R04961, EC 1.3.1.9). Catalysed by enoyl-[acyl-carrier protein] reductase I: fabI. Alternatively: Decanoyl-[acp] + NADP+ <=> trans-Dec-2-enoyl-[acp] + NADPH + H+ (R04962, EC 1.3.1.10, 1.3.1.104). Catalysed by enoyl-[acyl-carrier protein] reductase I: fabI; enoyl-[acyl-carrier protein] reductase III: fabL.
Step 17: Decanoyl-[acp] + Malonyl-[acyl-carrier protein] => 3-Oxododecanoyl-[acp]. Decanoyl-[acp] + Malonyl-[acyl-carrier protein] <=> 3-Oxododecanoyl-[acp] + CO2 + Acyl-carrier protein (R04963, EC 2.3.1.179). Catalysed by 3-oxoacyl-[acyl-carrier-protein] synthase II: fabF.
Step 18: 3-Oxododecanoyl-[acp] <=> (3R)-3-Hydroxydodecanoyl-[acyl-carrier protein]. (3R)-3-Hydroxydodecanoyl-[acyl-carrier protein] + NADP+ <=> 3-Oxododecanoyl-[acp] + NADPH + H+ (R04964, EC 1.1.1.100). Catalysed by 3-oxoacyl-[acyl-carrier protein] reductase: CFN77_06570, CFN77_06575, CFN77_07095, fabG, CFN77_08795, CFN77_13835, CFN77_15935.
Step 19: (3R)-3-Hydroxydodecanoyl-[acyl-carrier protein] <=> trans-Dodec-2-enoyl-[acp]. (3R)-3-Hydroxydodecanoyl-[acyl-carrier protein] <=> trans-Dodec-2-enoyl-[acp] + H2O (R04965, EC 4.2.1.59). Catalysed by 3-hydroxyacyl-[acyl-carrier-protein] dehydratase: fabZ.
Step 20: trans-Dodec-2-enoyl-[acp] <=> Dodecanoyl-[acyl-carrier protein]. Dodecanoyl-[acyl-carrier protein] + NAD+ <=> trans-Dodec-2-enoyl-[acp] + NADH + H+ (R04724, EC 1.3.1.9). Catalysed by enoyl-[acyl-carrier protein] reductase I: fabI. Alternatively: Dodecanoyl-[acyl-carrier protein] + NADP+ <=> trans-Dodec-2-enoyl-[acp] + NADPH + H+ (R04725, EC 1.3.1.10, 1.3.1.104). Catalysed by enoyl-[acyl-carrier protein] reductase I: fabI; enoyl-[acyl-carrier protein] reductase III: fabL.
Step 21: Dodecanoyl-[acyl-carrier protein] + Malonyl-[acyl-carrier protein] => 3-Oxotetradecanoyl-[acp]. Dodecanoyl-[acyl-carrier protein] + Malonyl-[acyl-carrier protein] <=> 3-Oxotetradecanoyl-[acp] + CO2 + Acyl-carrier protein (R04726, EC 2.3.1.179). Catalysed by 3-oxoacyl-[acyl-carrier-protein] synthase II: fabF.
Step 22: 3-Oxotetradecanoyl-[acp] <=> (3R)-3-Hydroxytetradecanoyl-[acyl-carrier protein]. (3R)-3-Hydroxytetradecanoyl-[acyl-carrier protein] + NADP+ <=> 3-Oxotetradecanoyl-[acp] + NADPH + H+ (R04566, EC 1.1.1.100). Catalysed by 3-oxoacyl-[acyl-carrier protein] reductase: CFN77_06570, CFN77_06575, CFN77_07095, fabG, CFN77_08795, CFN77_13835, CFN77_15935.
Step 23: (3R)-3-Hydroxytetradecanoyl-[acyl-carrier protein] <=> trans-Tetradec-2-enoyl-[acp]. (3R)-3-Hydroxytetradecanoyl-[acyl-carrier protein] <=> trans-Tetradec-2-enoyl-[acp] + H2O (R04568, EC 4.2.1.59). Catalysed by 3-hydroxyacyl-[acyl-carrier-protein] dehydratase: fabZ.
Step 24: trans-Tetradec-2-enoyl-[acp] <=> Tetradecanoyl-[acp]. Tetradecanoyl-[acp] + NAD+ <=> trans-Tetradec-2-enoyl-[acp] + NADH + H+ (R04966, EC 1.3.1.9). Catalysed by enoyl-[acyl-carrier protein] reductase I: fabI. Alternatively: Tetradecanoyl-[acp] + NADP+ <=> trans-Tetradec-2-enoyl-[acp] + NADPH + H+ (R04967, EC 1.3.1.10, 1.3.1.104). Catalysed by enoyl-[acyl-carrier protein] reductase I: fabI; enoyl-[acyl-carrier protein] reductase III: fabL.
Step 25: Tetradecanoyl-[acp] + Malonyl-[acyl-carrier protein] => 3-Oxohexadecanoyl-[acp]. Tetradecanoyl-[acp] + Malonyl-[acyl-carrier protein] <=> 3-Oxohexadecanoyl-[acp] + CO2 + Acyl-carrier protein (R04968, EC 2.3.1.179). Catalysed by 3-oxoacyl-[acyl-carrier-protein] synthase II: fabF.
Step 26: 3-Oxohexadecanoyl-[acp] <=> (3R)-3-Hydroxypalmitoyl-[acyl-carrier protein]. (3R)-3-Hydroxypalmitoyl-[acyl-carrier protein] + NADP+ <=> 3-Oxohexadecanoyl-[acp] + NADPH + H+ (R04543, EC 1.1.1.100). Catalysed by 3-oxoacyl-[acyl-carrier protein] reductase: CFN77_06570, CFN77_06575, CFN77_07095, fabG, CFN77_08795, CFN77_13835, CFN77_15935.
Step 27: (3R)-3-Hydroxypalmitoyl-[acyl-carrier protein] <=> trans-Hexadec-2-enoyl-[acp]. (3R)-3-Hydroxypalmitoyl-[acyl-carrier protein] <=> trans-Hexadec-2-enoyl-[acp] + H2O (R04544, EC 4.2.1.59). Catalysed by 3-hydroxyacyl-[acyl-carrier-protein] dehydratase: fabZ.
Step 28: trans-Hexadec-2-enoyl-[acp] <=> Hexadecanoyl-[acp]. Hexadecanoyl-[acp] + NAD+ <=> trans-Hexadec-2-enoyl-[acp] + NADH + H+ (R04969, EC 1.3.1.9). Catalysed by enoyl-[acyl-carrier protein] reductase I: fabI. Alternatively: Hexadecanoyl-[acp] + NADP+ <=> trans-Hexadec-2-enoyl-[acp] + NADPH + H+ (R04970, EC 1.3.1.10, 1.3.1.104). Catalysed by enoyl-[acyl-carrier protein] reductase I: fabI; enoyl-[acyl-carrier protein] reductase III: fabL.

Reaction sequence 2 (genes listed for only part of it)
Step 1: Acetyl-CoA <=> Malonyl-CoA. ATP + Acetyl-CoA + HCO3- <=> ADP + Orthophosphate + Malonyl-CoA (R00742, EC 6.4.1.2). Catalysed by acetyl-CoA carboxylase, biotin carboxylase subunit: CFN77_09640, accC (CFN77_11590); acetyl-CoA carboxylase carboxyl transferase subunit alpha: accA (CFN77_13775); acetyl-CoA carboxylase carboxyl transferase subunit beta: accD (CFN77_13780); acetyl-CoA carboxylase biotin carboxyl carrier protein: CFN77_09635, accB (CFN77_11595).
Step 2: Malonyl-CoA => Malonyl-[acyl-carrier protein]. Malonyl-CoA + Acyl-carrier protein <=> CoA + Malonyl-[acyl-carrier protein] (R01626, EC 2.3.1.39). Catalysed by [acyl-carrier-protein] S-malonyltransferase: fabD (CFN77_08130).
Step 3: From the substrate of step 1: Acetyl-CoA => Acetyl-[acyl-carrier protein]. Reaction R01624. No gene is listed for this step.
Step 4: Acetyl-[acyl-carrier protein] + Malonyl-[acyl-carrier protein] => Acetoacetyl-[acp]. Reaction R04355 (fabF), as in step 1 of reaction sequence 1.
- Alternative to steps 3-4: Acetyl-CoA + Malonyl-[acyl-carrier protein] => Acetoacetyl-[acp]. Acetyl-CoA + Malonyl-[acyl-carrier protein] <=> Acetoacetyl-[acp] + CoA + CO2 (R10707, EC 2.3.1.180). Catalysed by 3-oxoacyl-[acyl-carrier-protein] synthase III: CFN77_05635.

Further reactions
- Hexadecanoic acid => Palmitoyl-CoA. ATP + Hexadecanoic acid + CoA <=> AMP + Palmitoyl-CoA + Diphosphate (R01280, EC 6.2.1.3). Catalysed by long-chain-fatty-acid---CoA ligase: CFN77_05150, CFN77_13535.
- Acyl-[acyl-carrier protein] + Malonyl-[acyl-carrier protein] => 3-Oxoacyl-[acyl-carrier protein]. Acyl-[acyl-carrier protein] + Malonyl-[acyl-carrier protein] <=> 3-Oxoacyl-[acyl-carrier protein] + CO2 + Acyl-carrier protein (R02768, EC 2.3.1.179). Catalysed by 3-oxoacyl-[acyl-carrier-protein] synthase II: fabF.
- 3-Oxoacyl-[acyl-carrier protein] <=> (3R)-3-Hydroxyacyl-[acyl-carrier protein]. (3R)-3-Hydroxyacyl-[acyl-carrier protein] + NADP+ <=> 3-Oxoacyl-[acyl-carrier protein] + NADPH + H+ (R02767, EC 1.1.1.100). Catalysed by 3-oxoacyl-[acyl-carrier protein] reductase: CFN77_06570, CFN77_06575, CFN77_07095, fabG, CFN77_08795, CFN77_13835, CFN77_15935.
- (3R)-3-Hydroxyacyl-[acyl-carrier protein] <=> trans-2,3-Dehydroacyl-[acyl-carrier protein]. (3R)-3-Hydroxyacyl-[acyl-carrier protein] <=> trans-2,3-Dehydroacyl-[acyl-carrier protein] + H2O (R10208, EC 4.2.1.59). Catalysed by 3-hydroxyacyl-[acyl-carrier-protein] dehydratase: fabZ.
- trans-2,3-Dehydroacyl-[acyl-carrier protein] <=> Acyl-[acyl-carrier protein]. Acyl-[acyl-carrier protein] + NAD+ <=> trans-2,3-Dehydroacyl-[acyl-carrier protein] + NADH + H+ (R01403, EC 1.3.1.9). Catalysed by enoyl-[acyl-carrier protein] reductase I: fabI.
- trans-2,3-Dehydroacyl-[acyl-carrier protein] <=> Acyl-[acyl-carrier protein]. Acyl-[acyl-carrier protein] + NADP+ <=> trans-2,3-Dehydroacyl-[acyl-carrier protein] + NADPH + H+ (R01404, EC 1.3.1.10, 1.3.1.104). Catalysed by enoyl-[acyl-carrier protein] reductase I: fabI; enoyl-[acyl-carrier protein] reductase III: fabL.
- Hexadecanoyl-[acp] + Malonyl-[acyl-carrier protein] => 3-Oxostearoyl-[acp]. Hexadecanoyl-[acp] + Malonyl-[acyl-carrier protein] <=> 3-Oxostearoyl-[acp] + Acyl-carrier protein + CO2 (R07762, EC 2.3.1.179). Catalysed by 3-oxoacyl-[acyl-carrier-protein] synthase II: fabF.
- 3-Oxostearoyl-[acp] <=> (3R)-3-Hydroxyoctadecanoyl-[acyl-carrier protein]. 3-Oxostearoyl-[acp] + NADPH + H+ <=> (3R)-3-Hydroxyoctadecanoyl-[acyl-carrier protein] + NADP+ (R07763, EC 1.1.1.100). Catalysed by 3-oxoacyl-[acyl-carrier protein] reductase: CFN77_06570, CFN77_06575, CFN77_07095, fabG, CFN77_08795, CFN77_13835, CFN77_15935.
- (3R)-3-Hydroxyoctadecanoyl-[acyl-carrier protein] <=> (2E)-Octadecenoyl-[acp]. (3R)-3-Hydroxyoctadecanoyl-[acyl-carrier protein] <=> (2E)-Octadecenoyl-[acp] + H2O (R07764, EC 2.3.1.-, 4.2.1.-). Catalysed by 3-hydroxyacyl-[acyl-carrier-protein] dehydratase: fabZ.
- (2E)-Octadecenoyl-[acp] <=> Octadecanoyl-[acyl-carrier protein]. (2E)-Octadecenoyl-[acp] + NADH + H+ <=> Octadecanoyl-[acyl-carrier protein] + NAD+ (R07765, EC 1.3.1.9). Catalysed by enoyl-[acyl-carrier protein] reductase I: fabI.
- Long-chain fatty acid => Long-chain acyl-CoA. ATP + Long-chain fatty acid + CoA <=> AMP + Diphosphate + Long-chain acyl-CoA (R00390, EC 6.2.1.3). Catalysed by long-chain-fatty-acid---CoA ligase: CFN77_05150, CFN77_13535.

Other genes on the map
- acpP (CFN77_08140): acyl carrier protein [K02078]

The pathway described above: Fatty acid biosynthesis - Bacillus altitudinis
KEGG pathway balt00061
Class: Metabolism > Lipid metabolism

Modules complete in this genome
- beta-Oxidation, acyl-CoA synthesis (M00086)
- Fatty acid biosynthesis, initiation (M00082)
- Fatty acid biosynthesis, elongation (M00083)
